NAD(+) biosynthesis in Oecophyllibacter saccharovorans

Class: Cofactor biosynthesis. Proteins placed by automatic annotation (unreviewed entries).

Sub-pathway: iminoaspartate from L-aspartate (oxidase route)
Step 1 of 1: L-aspartate oxidase (EC 1.4.3.16). Genes: E3202_08145 (A0A506UMA9)
  L-aspartate + O2 = iminosuccinate + H2O2 [RHEA:25876]

Sub-pathway: nicotinate D-ribonucleotide from quinolinate
Step 1 of 1: nicotinate-nucleotide diphosphorylase (carboxylating) (EC 2.4.2.19). Genes: nadC (E3202_08150, A0A506UM72)
  nicotinate beta-D-ribonucleotide + CO2 + diphosphate = quinolinate + 5-phospho-alpha-D-ribose 1-diphosphate + 2 H(+) [RHEA:12733]

Sub-pathway: deamido-NAD(+) from nicotinate D-ribonucleotide
Step 1 of 1: nicotinate-nucleotide adenylyltransferase (EC 2.7.7.18). Genes: nadD (E3202_05675, A0A506UMF7)
  nicotinate beta-D-ribonucleotide + ATP + H(+) = deamido-NAD(+) + diphosphate [RHEA:22860]

Sub-pathway: NAD(+) from deamido-NAD(+) (L-Gln route)
Step 1 of 1: NAD(+) synthase (glutamine-hydrolyzing) (EC 6.3.5.1). Genes: nadE (E3202_05610, A0A506UMI2)
  deamido-NAD(+) + L-glutamine + ATP + H2O = L-glutamate + AMP + diphosphate + NAD(+) + H(+) [RHEA:24384]

Not placed at a step:
Other members. Genes: nadA (E3202_08140, A0A506UM65)
